Organism: Tropicimonas sediminicola. Proteins placed by automatic annotation (unreviewed entries).

Other members. Genes: efp (SAMN05421757_10779, A0A239KFY9)

Pathway: polypeptide chain elongation (protein biosynthesis) in Tropicimonas sediminicola.
